Histidine metabolism in Schaalia hyovaginalis BSM 389 WT 23D
Subsystem of AGORA2 Schaalia hyovaginalis BSM 389 WT 23D, a genome-scale metabolic model of Schaalia hyovaginalis BSM 389 WT 23D, version 2.01. It holds 10 reactions and 11 genes.

reaction | equation | compartment | EC | gene rule | PMID
ATPPRT: ATP phosphoribosyltransferase | ATP + 5-Phospho-alpha-D-ribose 1-diphosphate => Diphosphate + 1-(5-Phosphoribosyl)-ATP | cytosol | 2.4.2.17 | Schaalia_hyovaginalis_BSM_389_WT_23D.RAST.CDS.1510 | -
PRATPP: phosphoribosyl-ATP pyrophosphatase | Water + 1-(5-Phosphoribosyl)-ATP => proton + Diphosphate + 1-(5-Phosphoribosyl)-AMP | cytosol | 3.6.1.31 | Schaalia_hyovaginalis_BSM_389_WT_23D.RAST.CDS.1511 and Schaalia_hyovaginalis_BSM_389_WT_23D.RAST.CDS.1441 | -
PRAMPC: phosphoribosyl-AMP cyclohydrolase | Water + 1-(5-Phosphoribosyl)-AMP => 1-(5-Phosphoribosyl)-5-[(5-phosphoribosylamino)methylideneamino]imidazole-4-carboxamide | cytosol | 3.5.4.19 | Schaalia_hyovaginalis_BSM_389_WT_23D.RAST.CDS.1511 and Schaalia_hyovaginalis_BSM_389_WT_23D.RAST.CDS.1441 | -
PRMICI: 1-(5-phosphoribosyl)-5-[(5-phosphoribosylamino)methylideneamino)imidazole-4-carboxamide isomerase | 1-(5-Phosphoribosyl)-5-[(5-phosphoribosylamino)methylideneamino]imidazole-4-carboxamide <=> 5-[(5-phospho-1-deoxyribulos-1-ylamino)methylideneamino]-1-(5-phosphoribosyl)imidazole-4-carboxamide | cytosol | 5.3.1.16 | Schaalia_hyovaginalis_BSM_389_WT_23D.RAST.CDS.1983 | -
IG3PS: Imidazole-glycerol-3-phosphate synthase | L-glutamine + 5-[(5-phospho-1-deoxyribulos-1-ylamino)methylideneamino]-1-(5-phosphoribosyl)imidazole-4-carboxamide => 5-Amino-1-(5-Phospho-D-ribosyl)imidazole-4-carboxamide + D-erythro-1-(Imidazol-4-yl)glycerol 3-phosphate + L-glutamate + proton | cytosol | 2.4.2.- | Schaalia_hyovaginalis_BSM_389_WT_23D.RAST.CDS.1984 and Schaalia_hyovaginalis_BSM_389_WT_23D.RAST.CDS.1542 | -
IGPDH: imidazoleglycerol-phosphate dehydratase | D-erythro-1-(Imidazol-4-yl)glycerol 3-phosphate => Water + 3-(Imidazol-4-yl)-2-oxopropyl phosphate | cytosol | 4.2.1.19 | Schaalia_hyovaginalis_BSM_389_WT_23D.RAST.CDS.1986 | -
HSTPTr: Histidinol-phosphate aminotransferase (EC 2.6.1.9) | 2-Oxoglutarate + L-Histidinol phosphate <=> L-glutamate + 3-(Imidazol-4-yl)-2-oxopropyl phosphate | cytosol | 2.6.1.9 | Schaalia_hyovaginalis_BSM_389_WT_23D.RAST.CDS.543 and Schaalia_hyovaginalis_BSM_389_WT_23D.RAST.CDS.1987 | -
HISTP: histidinol-phosphatase | Water + L-Histidinol phosphate => L-Histidinol + hydrogenphosphate | cytosol | 3.1.3.15 | Schaalia_hyovaginalis_BSM_389_WT_23D.RAST.CDS.1792 | -
HISTDOX: L-histidinol:NAD+ oxidoreductase | L-Histidinol + Nicotinamide adenine dinucleotide <=> proton + L-Histidinal + Nicotinamide adenine dinucleotide - reduced | cytosol | - | Schaalia_hyovaginalis_BSM_389_WT_23D.RAST.CDS.1988 | -
HISTLOX: L-histidinal:NAD+ oxidoreductase | Water + L-Histidinal + Nicotinamide adenine dinucleotide => 2 proton + L-histidine + Nicotinamide adenine dinucleotide - reduced | cytosol | - | Schaalia_hyovaginalis_BSM_389_WT_23D.RAST.CDS.1988 | -